A KEGG organism pathway
Organism: Brucella intermedia (Prokaryotes > Bacteria > Alphaproteobacteria > Brucella)
Genes are placed on KEGG's reference pathway by orthology. The organism may not use every step.

Reaction sequence 1 (genes listed for only part of it):
1) Pyruvate => (R)-2-Methylmalate. Reaction R07399. No gene is listed for this step.
2) (R)-2-Methylmalate <=> 2-Methylmaleate. (R)-2-Methylmalate <=> 2-Methylmaleate + H2O (R03896, EC 4.2.1.35). Catalysed by 3-isopropylmalate/(R)-2-methylmalate dehydratase large subunit: leuC (IAR37_01465); 3-isopropylmalate/(R)-2-methylmalate dehydratase small subunit: leuD (IAR37_19695).
3) 2-Methylmaleate <=> D-erythro-3-Methylmalate. 2-Methylmaleate + H2O <=> D-erythro-3-Methylmalate (R03898, EC 4.2.1.35). Catalysed by 3-isopropylmalate/(R)-2-methylmalate dehydratase large subunit: leuC; 3-isopropylmalate/(R)-2-methylmalate dehydratase small subunit: leuD.
4) D-erythro-3-Methylmalate <=> 2-Oxobutanoate. 2-Oxobutanoate + CO2 + NADH + H+ <=> D-erythro-3-Methylmalate + NAD+ (R00994, EC 1.1.1.85). Catalysed by 3-isopropylmalate dehydrogenase: leuB (IAR37_19740).

Further reactions:
- Pyruvate => Parapyruvate. Parapyruvate <=> 2 Pyruvate (R00008, EC 4.1.3.17). Catalysed by 4-hydroxy-4-methyl-2-oxoglutarate aldolase: IAR37_15225.
- Pyruvate => (S)-2-Acetolactate. (S)-2-Acetolactate + CO2 <=> 2 Pyruvate (R00226, EC 2.2.1.6). Catalysed by acetolactate synthase I/II/III large subunit: IAR37_10765, IAR37_12360, IAR37_19835, IAR37_21285; acetolactate synthase I/III small subunit: ilvN (IAR37_10760).
- Itaconate <=> Itaconyl-CoA. ATP + Itaconate + CoA <=> ADP + Orthophosphate + Itaconyl-CoA (R02404, EC 6.2.1.5). Catalysed by succinyl-CoA synthetase alpha subunit: sucD (IAR37_01540); succinyl-CoA synthetase beta subunit: sucC (IAR37_01545).

Name of this pathway: C5-Branched dibasic acid metabolism - Brucella intermedia
KEGG pathway oin00660
Class: Metabolism > Carbohydrate metabolism
